Protein biosynthesis > translation termination > ribosome recycling factor (RLI/ABCE)
Tripterygium wilfordii, MapMan bin assignment (PLAZA 5.0)

Identifier: 17.6.1
Parent bin: Protein biosynthesis > translation termination

Genes assigned to this bin (2):
- TWI32G0472
- TWI60G1580
